Fluorobenzoate degradation - Paracoccus methylovorus
KEGG pathway pmeh00364
Organism: Paracoccus methylovorus (Prokaryotes > Bacteria > Alphaproteobacteria > Paracoccus)
Derived from the reference map by orthology, which does not show that the pathway is active here.
Class: Metabolism > Xenobiotics biodegradation and metabolism

Reactions:
* 5-Fluoromuconolactone => 2-Maleylacetate. 5-Fluoromuconolactone + H2O <=> 2-Maleylacetate + Hydrofluoric acid (R08120, EC 3.1.1.45). Catalysed by carboxymethylenebutenolidase: JWJ88_02700.
* 4-Fluoromuconolactone => 2-Maleylacetate. 4-Fluoromuconolactone + H2O <=> 2-Maleylacetate + Hydrofluoric acid (R08121, EC 3.1.1.45). Catalysed by carboxymethylenebutenolidase: JWJ88_02700.
